DTTP biosynthesis in Paenibacillus durus

Class: Pyrimidine metabolism. Proteins placed by automatic annotation (unreviewed entries).

Member: thymidylate synthase (EC 2.1.1.45). Genes: thyA (PDUR_15600, A0A089HR01)
  dUMP + (6R)-5,10-methylene-5,6,7,8-tetrahydrofolate = 7,8-dihydrofolate + dTMP [RHEA:12104]
